Organism: Pinus taeda. Proteins placed by automatic annotation (unreviewed entries).

Sub-pathway: isopentenyl diphosphate from 1-deoxy-D-xylulose 5-phosphate
Step 1 of 6: 1-deoxy-D-xylulose-5-phosphate reductoisomerase (EC 1.1.1.267). Genes: C6ZG57
  2-C-methyl-D-erythritol 4-phosphate + NADP(+) = 1-deoxy-D-xylulose 5-phosphate + NADPH + H(+) [RHEA:13717]

Pathway: isopentenyl diphosphate biosynthesis via DXP pathway (isoprenoid biosynthesis) in Pinus taeda.
